L-isoleucine biosynthesis in Aaosphaeria arxii CBS 175.79

Class: Amino-acid biosynthesis. Proteins placed by automatic annotation (unreviewed entries).

Sub-pathway: 2-oxobutanoate from L-threonine
Step 1 of 1: threonine ammonia-lyase (EC 4.3.1.19). Genes: BU24DRAFT_418006 (A0A6A5Y9V4)
  L-threonine = 2-oxobutanoate + NH4(+) [RHEA:22108]

Sub-pathway: L-isoleucine from 2-oxobutanoate
Step 1 of 4: acetolactate synthase (EC 2.2.1.6). Genes: BU24DRAFT_22298 (A0A6A5Y8A0)
  2 pyruvate + H(+) = (2S)-2-acetolactate + CO2 [RHEA:25249]
Step 2 of 4: ketol-acid reductoisomerase (NADP(+)) (EC 1.1.1.86); ketol-acid reductoisomerase [NAD(P)(+)] (EC 1.1.1.383). Genes: BU24DRAFT_361588 (A0A6A5Y626)
  (2R)-2,3-dihydroxy-3-methylbutanoate + NADP(+) = (2S)-2-acetolactate + NADPH + H(+) [RHEA:22068]
  (2R,3R)-2,3-dihydroxy-3-methylpentanoate + NADP(+) = (S)-2-ethyl-2-hydroxy-3-oxobutanoate + NADPH + H(+) [RHEA:13493]
Step 3 of 4: dihydroxy-acid dehydratase (EC 4.2.1.9). Genes: BU24DRAFT_407969 (A0A6A5XXH3)
  (2R)-2,3-dihydroxy-3-methylbutanoate = 3-methyl-2-oxobutanoate + H2O [RHEA:24809]
  (2R,3R)-2,3-dihydroxy-3-methylpentanoate = (S)-3-methyl-2-oxopentanoate + H2O [RHEA:27694]
Step 3 of 4: dihydroxy-acid dehydratase (EC 4.2.1.9). Genes: BU24DRAFT_402894 (A0A6A5X6U1)
  (2R,3R)-2,3-dihydroxy-3-methylpentanoate = (S)-3-methyl-2-oxopentanoate + H2O [RHEA:27694]
  (2R)-2,3-dihydroxy-3-methylbutanoate = 3-methyl-2-oxobutanoate + H2O [RHEA:24809]

Not placed at a step:
Other members. Genes: BU24DRAFT_424820 (A0A6A5XLH4)
